Glycolate biosynthesis in Photobacterium malacitanum

Class: Organic acid metabolism. Proteins placed by automatic annotation (unreviewed entries).

Sub-pathway: glycolate from 2-phosphoglycolate
Step 1 of 1: phosphoglycolate phosphatase (EC 3.1.3.18). Genes: gph_2 (PMAL9190_02709, A0A1Y6MKB5)
  2-phosphoglycolate + H2O = glycolate + phosphate [RHEA:14369]
